L-arabinan degradation in Aspergillus novofumigatus IBT 16806

Class: Glycan metabolism. Proteins placed by automatic annotation (unreviewed entries).

Other members. Genes: P174DRAFT_464908 (A0A2I1BTJ7), P174DRAFT_377321 (A0A2I1BXK0), P174DRAFT_511883 (A0A2I1C7L3), P174DRAFT_512538 (A0A2I1C9R2), P174DRAFT_458459 (A0A2I1CB27), P174DRAFT_440771 (A0A2I1CEZ3), P174DRAFT_361388 (A0A2I1CNY8)
